Organism: Setaria viridis
Source: MapMan bin assignment (PLAZA 5.0)

Genes assigned to this bin (1):
- LOC117857311 (phytochromobilin:ferredoxin oxidoreductase, chloroplastic)

MapMan bin: Coenzyme metabolism > tetrapyrrol biosynthesis > heme biosynthesis and modification > phytochromobilin synthase
Identifier: 7.12.5.3
Parent bin: Coenzyme metabolism > tetrapyrrol biosynthesis > heme biosynthesis and modification
